Protein glycosylation in Syphacia muris

Class: Protein modification. Proteins placed by automatic annotation (unreviewed entries).

Member: alpha-1,3-mannosyl-glycoprotein 2-beta-N-acetylglucosaminyltransferase (EC 2.4.1.101). Genes: A0A0N5AA13, A0A0N5AZE7
  N(4)-(alpha-D-Man-(1->3)-[alpha-D-Man-(1->3)-[alpha-D-Man-(1->6)]-alpha-D-Man-(1->6)]-beta-D-Man-(1->4)-beta-D-GlcNAc-(1->4)-beta-D-GlcNAc)-L-asparaginyl-[protein] (N-glucan mannose isomer 5A1,2) + UDP-N-acetyl-alpha-D-glucosamine = N(4)-{beta-D-GlcNAc-(1->2)-alpha-D-Man-(1->3)-[alpha-D-Man-(1->3)-[alpha-D-Man-(1->6)]-alpha-D-Man-(1->6)]-beta-D-Man-(1->4)-beta-D-GlcNAc-(1->4)-beta-D-GlcNAc}-L-asparaginyl-[protein] + UDP + H(+) [RHEA:11456]
Member: alpha-1,6-mannosyl-glycoprotein 2-beta-N-acetylglucosaminyltransferase (EC 2.4.1.143). Genes: A0A0N5AD62
  an N(4)-{beta-D-GlcNAc-(1->2)-alpha-D-Man-(1->3)-[alpha-D-Man-(1->6)]-beta-D-Man-(1->4)-beta-D-GlcNAc-(1->4)-beta-D-GlcNAc}-L-asparaginyl-[protein] + UDP-N-acetyl-alpha-D-glucosamine = N(4)-{beta-D-GlcNAc-(1->2)-alpha-D-Man-(1->3)-[beta-D-GlcNAc-(1->2)-alpha-D-Man-(1->6)]-beta-D-Man-(1->4)-beta-D-GlcNAc-(1->4)-beta-D-GlcNAc}-L-asparaginyl-[protein] + UDP + H(+) [RHEA:12941]
Member: UDP-N-acetylglucosamine--dolichyl-phosphate N-acetylglucosaminephosphotransferase (EC 2.7.8.15). Genes: A0A0N5AYT7
  a di-trans,poly-cis-dolichyl phosphate + UDP-N-acetyl-alpha-D-glucosamine = an N-acetyl-alpha-D-glucosaminyl-diphospho-di-trans,poly-cis-dolichol + UMP [RHEA:13289]
Member: alpha-1,6-mannosyl-glycoprotein 6-beta-N-acetylglucosaminyltransferase (EC 2.4.1.155). Genes: A0A0N5APP3
  N(4)-{beta-D-GlcNAc-(1->2)-[beta-D-GlcNAc-(1->4)]-alpha-D-Man-(1->3)-[beta-D-GlcNAc-(1->2)-alpha-D-Man-(1->6)]-beta-D-Man-(1->4)-beta-D-GlcNAc-(1->4)-beta-D-GlcNAc}-L-asparaginyl-[protein] + UDP-N-acetyl-alpha-D-glucosamine = N(4)-{beta-D-GlcNAc-(1->2)-[beta-D-GlcNAc-(1->4)]-alpha-D-Man-(1->3)-[beta-D-GlcNAc-(1->2)-[beta-D-GlcNAc-(1->6)]-alpha-D-Man-(1->6)]-beta-D-Man-(1->4)-beta-D-GlcNAc-(1->4)-beta-D-GlcNAc}-L-asparaginyl-[protein] + UDP + H(+) [RHEA:16921]
Member: dolichyl-phosphate beta-D-mannosyltransferase (EC 2.4.1.83). Genes: A0A0N5AUA9
  a di-trans,poly-cis-dolichyl phosphate + GDP-alpha-D-mannose = a di-trans,poly-cis-dolichyl beta-D-mannosyl phosphate + GDP [RHEA:21184]
Member: dolichyl-diphosphooligosaccharide--protein glycotransferase (EC 2.4.99.18). Genes: A0A0N5AKN6, A0A0N5AM62
  a di-trans,poly-cis-dolichyl diphosphooligosaccharide + L-asparaginyl-[protein] = N(4)-(oligosaccharide-(1->4)-N-acetyl-beta-D-glucosaminyl-(1->4)-N-acetyl-beta-D-glucosaminyl)-L-asparaginyl-[protein] + a di-trans,poly-cis-dolichyl diphosphate + H(+) [RHEA:22980]
Member: galactosylgalactosylxylosylprotein 3-beta-glucuronosyltransferase (EC 2.4.1.135). Genes: A0A0N5ABY0, A0A0N5AZU4, A0A0N5AZV7
  3-O-(beta-D-galactosyl-(1->3)-beta-D-galactosyl-(1->4)-beta-D-xylosyl)-L-seryl-[protein] + UDP-alpha-D-glucuronate = 3-O-(beta-D-GlcA-(1->3)-beta-D-Gal-(1->3)-beta-D-Gal-(1->4)-beta-D-Xyl)-L-seryl-[protein] + UDP + H(+) [RHEA:24168]
Member: GDP-Man:Man1GlcNAc2-PP-dolichol alpha-1,3-mannosyltransferase (EC 2.4.1.132); GDP-Man:Man2GlcNAc2-PP-dolichol alpha-1,6-mannosyltransferase (EC 2.4.1.257). Genes: A0A0N5AFH4, A0A0N5APG5
  a beta-D-Man-(1->4)-beta-D-GlcNAc-(1->4)-alpha-D-GlcNAc-diphospho-di-trans,poly-cis-dolichol + GDP-alpha-D-mannose = an alpha-D-Man-(1->3)-beta-D-Man-(1->4)-beta-D-GlcNAc-(1->4)-alpha-D-GlcNAc-diphospho-di-trans,poly-cis-dolichol + GDP + H(+) [RHEA:29515]
  an alpha-D-Man-(1->3)-beta-D-Man-(1->4)-beta-D-GlcNAc-(1->4)-alpha-D-GlcNAc-diphospho-di-trans,poly-cis-dolichol + GDP-alpha-D-mannose = an alpha-D-Man-(1->3)-[alpha-D-Man-(1->6)]-beta-D-Man-(1->4)-beta-D-GlcNAc-(1->4)-alpha-D-GlcNAc-diphospho-di-trans,poly-cis-dolichol + GDP + H(+) [RHEA:29519]
Member: GDP-Man:Man3GlcNAc2-PP-dolichol alpha-1,2-mannosyltransferase (EC 2.4.1.131). Genes: A0A158R440
  an alpha-D-Man-(1->3)-[alpha-D-Man-(1->6)]-beta-D-Man-(1->4)-beta-D-GlcNAc-(1->4)-alpha-D-GlcNAc-diphospho-di-trans,poly-cis-dolichol + 2 GDP-alpha-D-mannose = an alpha-D-Man-(1->2)-alpha-D-Man-(1->2)-alpha-D-Man-(1->3)-[alpha-D-Man-(1->6)]-beta-D-Man-(1->4)-beta-D-GlcNAc-(1->4)-alpha-D-GlcNAc-diphospho-di-trans,poly-cis-dolichol + 2 GDP + 2 H(+) [RHEA:29523]
Member: dolichyl-P-Man:Man7GlcNAc2-PP-dolichol alpha-1,6-mannosyltransferase (EC 2.4.1.260). Genes: A0A0N5AU12
  an alpha-D-Man-(1->2)-alpha-D-Man-(1->2)-alpha-D-Man-(1->3)-[alpha-D-Man-(1->2)-alpha-D-Man-(1->3)-alpha-D-Man-(1->6)]-beta-D-Man-(1->4)-beta-D-GlcNAc-(1->4)-alpha-D-GlcNAc-diphospho-di-trans,poly-cis-dolichol + a di-trans,poly-cis-dolichyl beta-D-mannosyl phosphate = an alpha-D-Man-(1->2)-alpha-D-Man-(1->2)-alpha-D-Man-(1->3)-[alpha-D-Man-(1->2)-alpha-D-Man-(1->3)-[alpha-D-Man-(1->6)]-alpha-D-Man-(1->6)]-beta-D-Man-(1->4)-beta-D-GlcNAc-(1->4)-alpha-D-GlcNAc-diphospho-di-trans,poly-cis-dolichol + a di-trans,poly-cis-dolichyl phosphate + H(+) [RHEA:29535]
Member: polypeptide N-acetylgalactosaminyltransferase (EC 2.4.1.41). Genes: A0A0N5AB49
  L-threonyl-[protein] + UDP-N-acetyl-alpha-D-galactosamine = a 3-O-[N-acetyl-alpha-D-galactosaminyl]-L-threonyl-[protein] + UDP + H(+) [RHEA:52424]
  L-seryl-[protein] + UDP-N-acetyl-alpha-D-galactosamine = a 3-O-[N-acetyl-alpha-D-galactosaminyl]-L-seryl-[protein] + UDP + H(+) [RHEA:23956]
Member: ditrans,polycis-polyprenyl diphosphate synthase [(2E,6E)-farnesyl diphosphate specific] (EC 2.5.1.87). Genes: A0A0N5AG45
  n isopentenyl diphosphate + (2E,6E)-farnesyl diphosphate = a di-trans,poly-cis-polyprenyl diphosphate + n diphosphate [RHEA:53008]
Member: dolichyl-phosphate-mannose--protein mannosyltransferase (EC 2.4.1.109). Genes: A0A0N5AA37
  a di-trans,poly-cis-dolichyl beta-D-mannosyl phosphate + L-threonyl-[protein] = 3-O-(alpha-D-mannosyl)-L-threonyl-[protein] + a di-trans,poly-cis-dolichyl phosphate + H(+) [RHEA:53396]
  a di-trans,poly-cis-dolichyl beta-D-mannosyl phosphate + L-seryl-[protein] = 3-O-(alpha-D-mannosyl)-L-seryl-[protein] + a di-trans,poly-cis-dolichyl phosphate + H(+) [RHEA:17377]
Member. Genes: A0A0N5AR98
  N(4)-(alpha-D-Man-(1->2)-alpha-D-Man-(1->2)-alpha-D-Man-(1->3)-[alpha-D-Man-(1->2)-alpha-D-Man-(1->3)-[alpha-D-Man-(1->2)-alpha-D-Man-(1->6)]-alpha-D-Man-(1->6)]-beta-D-Man-(1->4)-beta-D-GlcNAc-(1->4)-beta-D-GlcNAc)-L-asparaginyl-[protein] (N-glucan mannose isomer 9A1,2,3B1,2,3) + UDP-alpha-D-glucose = N(4)-(alpha-D-Glc-(1->3)-alpha-D-Man-(1->2)-alpha-D-Man-(1->2)-alpha-D-Man-(1->3)-[alpha-D-Man-(1->2)-alpha-D-Man-(1->3)-[alpha-D-Man-(1->2)-alpha-D-Man-(1->6)]-alpha-D-Man-(1->6)]-beta-D-Man-(1->4)-beta-D-GlcNAc-(1->4)-beta-D-GlcNAc)-L-asparaginyl-[protein] + UDP + H(+) [RHEA:61304]
Member: peptide-O-fucosyltransferase (EC 2.4.1.221). Genes: A0A0N5AZJ3
  L-seryl-[protein] + GDP-beta-L-fucose = 3-O-(alpha-L-fucosyl)-L-seryl-[protein] + GDP + H(+) [RHEA:63644]
  L-threonyl-[protein] + GDP-beta-L-fucose = 3-O-(alpha-L-fucosyl)-L-threonyl-[protein] + GDP + H(+) [RHEA:70491]
Member: polyprenal reductase (EC 1.3.1.94). Genes: A0A0N5AJI8
  a di-trans,poly-cis-dolichal + NADP(+) = a di-trans,poly-cis-polyprenal + NADPH + H(+) [RHEA:80727]
Other members. Genes: A0A0N5A809, A0A0N5A988, A0A0N5A9S8, A0A0N5AAQ1, A0A0N5AC35, A0A0N5ACG8, A0A0N5ADE3, A0A0N5ADH6, A0A0N5ADP8, A0A0N5AFK2, A0A0N5AFT4, A0A0N5AH27, A0A0N5AIE0, A0A0N5AJE6, A0A0N5AKH7, A0A0N5AKT2, A0A0N5AKT4, A0A0N5AN99, A0A0N5AP32, A0A0N5APL2, A0A0N5AR92, A0A0N5ASM2, A0A0N5ATX1, A0A0N5ATZ6, A0A0N5AUB9, A0A0N5AUI0, A0A0N5AYK8, A0A0N5AZX6, A0A158R5D9, A0A158R5Q8, A0A158R5U6
